KDO(2)-lipid A biosynthesis in Labilithrix luteola

Class: Glycolipid biosynthesis. Proteins placed by automatic annotation (unreviewed entries).

Other members. Genes: AKJ09_08896 (A0A0K1Q934)
